MapMan bin: Amino acid metabolism > biosynthesis > glutamate family > glutamate-derived amino acids
Species: Davidia involucrata
Database: MapMan bin assignment (PLAZA 5.0)
Identifier: 4.1.1.1
Parent bin: Amino acid metabolism > biosynthesis > glutamate family
Child terms with annotated genes: Amino acid metabolism > biosynthesis > glutamate family > glutamate-derived amino acids > ornithine (9); Amino acid metabolism > biosynthesis > glutamate family > glutamate-derived amino acids > arginine (8); Amino acid metabolism > biosynthesis > glutamate family > glutamate-derived amino acids > gamma-aminobutyrate (GABA) (4); Amino acid metabolism > biosynthesis > glutamate family > glutamate-derived amino acids > proline (8)

Amino acid metabolism > biosynthesis > glutamate family > glutamate-derived amino acids > ornithine (9):
- Dinv04041
- Dinv09453
- Dinv23314
- Dinv23596
- Dinv25211
- Dinv26939
- Dinv28952
- Dinv35635
- Dinv37204

Amino acid metabolism > biosynthesis > glutamate family > glutamate-derived amino acids > arginine (8):
Dinv04868, Dinv05184, Dinv09929, Dinv11156, Dinv32798, Dinv36108, Dinv39440, Dinv42612

Amino acid metabolism > biosynthesis > glutamate family > glutamate-derived amino acids > gamma-aminobutyrate (GABA) (4):
Dinv01910, Dinv07028, Dinv19072, Dinv28233

Amino acid metabolism > biosynthesis > glutamate family > glutamate-derived amino acids > proline (8):
Dinv34388, Dinv08489, Dinv34468, Dinv21557, Dinv16262, Dinv03868, Dinv32232, Dinv35556
